D-Amino acid metabolism - Burkholderia seminalis
KEGG pathway bsem00470
Organism: Burkholderia seminalis (Prokaryotes > Bacteria > Betaproteobacteria > Burkholderia)
Derived from the reference map by orthology, which does not show that the pathway is active here.
Class: Metabolism > Metabolism of other amino acids

[Hydroxyproline degradation, trans-4-hydroxy-L-proline => 2-oxoglutarate (module M00948, complete in this genome)]
1. Hydroxyproline <=> cis-4-Hydroxy-D-proline (R03296, EC 5.1.1.8). Catalysed by 4-hydroxyproline epimerase: WJ12_26185.
2. cis-4-Hydroxy-D-proline => 1-Pyrroline-4-hydroxy-2-carboxylate. cis-4-Hydroxy-D-proline + Acceptor <=> 1-Pyrroline-4-hydroxy-2-carboxylate + Reduced acceptor (R11428, EC 1.5.99.-). Catalysed by D-hydroxyproline dehydrogenase subunit beta: WJ12_26190; D-hydroxyproline dehydrogenase subunit alpha: WJ12_26200; D-hydroxyproline dehydrogenase subunit gamma: WJ12_26195, WJ12_19605.
3. 1-Pyrroline-4-hydroxy-2-carboxylate => 2,5-Dioxopentanoate. 1-Pyrroline-4-hydroxy-2-carboxylate + H2O <=> 2,5-Dioxopentanoate + Ammonia (R02280, EC 3.5.4.22). Catalysed by 1-pyrroline-4-hydroxy-2-carboxylate deaminase: WJ12_26175.
4. 2,5-Dioxopentanoate => 2-Oxoglutarate. 2,5-Dioxopentanoate + NADP+ + H2O <=> 2-Oxoglutarate + NADPH + H+ (R00264, EC 1.2.1.26). Catalysed by 2,5-dioxopentanoate dehydrogenase: WJ12_32630, WJ12_26165.

[D-Arginine racemization, D-arginine => L-arginine (module M00947, partly present)]
1. D-Arginine => 5-Guanidino-2-oxopentanoate. Reaction R11018. No gene is listed for this step.
2. 5-Guanidino-2-oxopentanoate => L-Arginine. 5-Guanidino-2-oxopentanoate + NADH + H+ + Ammonia <=> L-Arginine + NAD+ + H2O (R11031, EC 1.4.1.25). Catalysed by L-arginine dehydrogenase: WJ12_03835. Alternatively: 5-Guanidino-2-oxopentanoate + NADPH + H+ + Ammonia <=> L-Arginine + NADP+ + H2O (R11032, EC 1.4.1.25). Catalysed by L-arginine dehydrogenase: WJ12_03835.

[Further reactions]
D-Ornithine <=> 5-Amino-2-oxopentanoic acid. D-Ornithine + 2-Oxo acid <=> 5-Amino-2-oxopentanoic acid + D-Amino acid (R02459, EC 2.6.1.21). Catalysed by D-alanine transaminase: WJ12_14520.
D-Arginine <=> 5-Guanidino-2-oxopentanoate. D-Arginine + 2-Oxo acid <=> 5-Guanidino-2-oxopentanoate + D-Amino acid (R02924, EC 2.6.1.21). Catalysed by D-alanine transaminase: WJ12_14520.
L-Arginine <=> D-Arginine (R00567, EC 5.1.1.10). Catalysed by amino-acid racemase: WJ12_10800.
L-Alanine <=> D-Alanine (R00401, EC 5.1.1.1). Catalysed by alanine racemase: WJ12_10230, WJ12_25830.
D-Alanine <=> Pyruvate. D-Alanine + 2-Oxoglutarate <=> Pyruvate + D-Glutamate (R01148, EC 2.6.1.21). Catalysed by D-alanine transaminase: WJ12_14520.
D-Alanine => D-Alanyl-D-alanine. ATP + 2 D-Alanine <=> ADP + Orthophosphate + D-Alanyl-D-alanine (R01150, EC 6.3.2.4). Catalysed by D-alanine-D-alanine ligase: WJ12_02445.
D-Alanine <=> Pyruvate. D-Amino acid + Pyruvate <=> 2-Oxo acid + D-Alanine (R01344, EC 2.6.1.21). Catalysed by D-alanine transaminase: WJ12_14520.
L-Glutamine <=> D-Glutamine (R00579, EC 5.1.1.10). Catalysed by amino-acid racemase: WJ12_10800.
D-Glutamine => D-Glutamate. D-Glutamine + H2O <=> D-Glutamate + Ammonia (R01579, EC 3.5.1.2). Catalysed by glutaminase: WJ12_30745.
D-Glutamate => UDP-N-acetylmuramoyl-L-alanyl-D-glutamate. ATP + UDP-N-acetylmuramoyl-L-alanine + D-Glutamate <=> ADP + Orthophosphate + UDP-N-acetylmuramoyl-L-alanyl-D-glutamate (R02783, EC 6.3.2.9). Catalysed by UDP-N-acetylmuramoylalanine--D-glutamate ligase: WJ12_02425.
L-Glutamate <=> D-Glutamate (R00260, EC 5.1.1.3). Catalysed by glutamate racemase: WJ12_11110.
L-Serine <=> D-Serine (R00589, EC 5.1.1.10). Catalysed by amino-acid racemase: WJ12_10800.
D-Serine <=> Pyruvate. D-Serine <=> Pyruvate + Ammonia (R00221, EC 4.3.1.18). Catalysed by D-serine dehydratase: WJ12_28230.
L-Ornithine <=> D-Ornithine (R00672, EC 5.1.1.10). Catalysed by amino-acid racemase: WJ12_10800.
D-Phenylalanine => Phenylpyruvate. D-Phenylalanine + H2O + Quinone <=> Phenylpyruvate + Ammonia + Hydroquinone (R01374, EC 1.4.5.1). Catalysed by D-amino-acid dehydrogenase: WJ12_16045, WJ12_04945, WJ12_01715.
D-Phenylalanine <=> Phenylpyruvate. D-Phenylalanine + 2-Oxoglutarate <=> Phenylpyruvate + D-Glutamate (R01582, EC 2.6.1.21). Catalysed by D-alanine transaminase: WJ12_14520.
L-Cysteine <=> D-Cysteine (R00903, EC 5.1.1.10). Catalysed by amino-acid racemase: WJ12_10800.
L-Proline <=> D-Proline (R01255, EC 5.1.1.4). Catalysed by proline racemase: WJ12_27275.
LL-2,6-Diaminoheptanedioate <=> meso-2,6-Diaminoheptanedioate (R02735, EC 5.1.1.7). Catalysed by diaminopimelate epimerase: WJ12_15455, WJ12_33645.
meso-2,6-Diaminoheptanedioate => L-Lysine. meso-2,6-Diaminoheptanedioate <=> L-Lysine + CO2 (R00451, EC 4.1.1.20). Catalysed by diaminopimelate decarboxylase: WJ12_30445.
L-Lysine <=> D-Lysine (R00460, EC 5.1.1.10). Catalysed by amino-acid racemase: WJ12_10800.
D-Lysine => 6-Amino-2-oxohexanoate. D-Lysine + 2-Oxo acid <=> 6-Amino-2-oxohexanoate + D-Amino acid (R02851, EC 2.6.1.21). Catalysed by D-alanine transaminase: WJ12_14520.

[Compounds on the reference map, across all species]
Pyruvate; L-Glutamate; 2-Oxoglutarate; Oxaloacetate; Glycine; L-Alanine; L-Lysine; L-Aspartate; L-Arginine; L-Glutamine; L-Serine; L-Methionine; L-Ornithine; L-Phenylalanine; Acetaldehyde; L-Cysteine; D-Alanine; Putrescine; L-Histidine; L-Proline; Phenylpyruvate; L-Threonine; D-Glutamate; D-Aspartate; 5-Aminopentanoate; 2,5-Dioxopentanoate; D-Ornithine; N-Acetyl-L-glutamate; LL-2,6-Diaminoheptanedioate; meso-2,6-Diaminoheptanedioate; UDP-N-acetylmuramoyl-L-alanyl-D-glutamate; D-Lysine; D-Serine; D-Proline; D-Arginine; D-Cysteine; D-Glutamine; D-Threonine; D-Methionine; D-Alanyl-D-alanine; 5-Amino-2-oxopentanoic acid; Hydroxyproline; 4-Methylthio-2-oxobutanoic acid; Bacitracin; Cadaverine; D-Lombricine; 5-Oxo-D-proline; D-Phenylalanine; N-Phospho-D-lombricine; 6-Amino-2-oxohexanoate; 2-Amino-4-oxopentanoic acid; cis-4-Hydroxy-D-proline; 1-Pyrroline-2-carboxylate; 5-Guanidino-2-oxopentanoate; 5-D-Glutamyl-D-glutamyl-peptide; (2R,4S)-2,4-Diaminopentanoate; O-D-Alanyl-poly(ribitol phosphate); 1-Pyrroline-4-hydroxy-2-carboxylate; D-Alanyl-alanyl-poly(glycerolphosphate); (2R,5S)-2,5-Diaminohexanoate; N-Acetyl-D-phenylalanine; 2-Amino-5-oxohexanoate; Linatine; 2-Oxo-4-hydroxy-5-aminovalerate; Pyrrole-2-carboxylate; D-Histidine; Staphylopine; (2S)-2-Amino-4-{[(1R)-1-carboxy-2-(1H-imidazol-4-yl)ethyl]amino}butanoate; N-Acetyl-D-glutamate

[Modules complete in this genome]
Hydroxyproline degradation, trans-4-hydroxy-L-proline => 2-oxoglutarate (M00948)

[Related pathways]
Glycolysis / Gluconeogenesis; Citrate cycle (TCA cycle); Alanine, aspartate and glutamate metabolism; Glycine, serine and threonine metabolism; Cysteine and methionine metabolism; Lysine biosynthesis; Lysine degradation; Arginine and proline metabolism; Histidine metabolism; Phenylalanine metabolism; Peptidoglycan biosynthesis; Pyruvate metabolism
